Galactose metabolism in Flavobacterium nackdongense

Class: Carbohydrate metabolism. Proteins placed by automatic annotation (unreviewed entries).

Member: UDP-glucose--hexose-1-phosphate uridylyltransferase (EC 2.7.7.12). Genes: E1750_07520 (A0A4P6YCS4)
  alpha-D-galactose 1-phosphate + UDP-alpha-D-glucose = alpha-D-glucose 1-phosphate + UDP-alpha-D-galactose [RHEA:13989]
Member: UDP-glucose 4-epimerase (EC 5.1.3.2). Genes: galE (E1750_13110, A0A4P6YC27), galE (E1750_07515, A0A4P6YE35)
  UDP-alpha-D-glucose = UDP-alpha-D-galactose [RHEA:22168]
